Pathway: Selenocompound metabolism - Metapseudomonas lalkuanensis
KEGG pathway plal00450
Organism: Metapseudomonas lalkuanensis (Prokaryotes > Bacteria > other Gammaproteobacteria > Metapseudomonas)
Derived from the reference map by orthology, which does not show that the pathway is active here.
Class: Metabolism > Metabolism of other amino acids

Reactions:
* Hydrogen selenide => Selenophosphoric acid. ATP + Hydrogen selenide + H2O <=> AMP + Selenophosphoric acid + Orthophosphate (R03595, EC 2.7.9.3). Catalysed by selenide, water dikinase: selD (FXN65_07635).
* L-Seryl-tRNA(Sec) + Selenophosphoric acid => L-Selenocysteinyl-tRNA(Sec). L-Seryl-tRNA(Sec) + Selenophosphoric acid <=> L-Selenocysteinyl-tRNA(Sec) + Orthophosphate (R08219, EC 2.9.1.1). Catalysed by L-seryl-tRNA(Ser) seleniumtransferase: FXN65_24755.
* Selenate => Adenylyl selenate. ATP + Selenate <=> Diphosphate + Adenylyl selenate (R04929, EC 2.7.7.4). Catalysed by bifunctional enzyme CysN/CysC: cysN (FXN65_04860), cysN (FXN65_21105); sulfate adenylyltransferase subunit 2: cysD (FXN65_04855), cysD (FXN65_21100).
* Se-Methyl-L-selenocysteine => Methaneselenol. Se-Methyl-L-selenocysteine + H2O <=> Pyruvate + Ammonia + Methaneselenol (R09366, EC 4.4.1.1). Catalysed by cystathionine gamma-lyase: FXN65_01440.
* L-Selenocysteine => L-Selenocystathionine. O-Phosphorylhomoserine + L-Selenocysteine <=> L-Selenocystathionine + Orthophosphate (R04944, EC 2.5.1.48). Catalysed by cystathionine gamma-synthase: FXN65_00965.
* L-Selenocystathionine => Selenohomocysteine. L-Selenocystathionine + H2O <=> Selenohomocysteine + Ammonia + Pyruvate (R04941, EC 4.4.1.13). Catalysed by cysteine-S-conjugate beta-lyase: metC (FXN65_19480).
* Selenohomocysteine => L-Selenomethionine. Selenohomocysteine + 5-Methyltetrahydropteroyltri-L-glutamate <=> L-Selenomethionine + Tetrahydropteroyltri-L-glutamate (R09365, EC 2.1.1.13, 2.1.1.14). Catalysed by 5-methyltetrahydrofolate--homocysteine methyltransferase: metH (FXN65_17825); 5-methyltetrahydropteroyltriglutamate--homocysteine methyltransferase: metE (FXN65_21020).
* L-Selenomethionine => Methaneselenol. L-Selenomethionine + H2O <=> Methaneselenol + Ammonia + 2-Oxobutanoate (R04770, EC 4.4.1.1). Catalysed by cystathionine gamma-lyase: FXN65_01440.
* L-Selenomethionine => Selenomethionyl-tRNA(Met). ATP + L-Selenomethionine + tRNA(Met) <=> AMP + Diphosphate + Selenomethionyl-tRNA(Met) (R04773, EC 6.1.1.10). Catalysed by methionyl-tRNA synthetase: metG (FXN65_06980).
* L-Selenocysteine => L-Selenocystathionine. O-Succinyl-L-homoserine + L-Selenocysteine <=> L-Selenocystathionine + Succinate (R04946, EC 2.5.1.48). Catalysed by cystathionine gamma-synthase: FXN65_00965.
* Selenite => Hydrogen selenide. Hydrogen selenide + 3 NADP+ + 3 H2O <=> Selenite + 3 NADPH + 5 H+ (R03596, EC 1.8.1.9). Catalysed by thioredoxin reductase (NADPH): trxB (FXN65_15595).
* Methylselenic acid => Methaneselenol. 2 NADPH + 2 H+ + Methylselenic acid <=> 2 NADP+ + 2 H2O + Methaneselenol (R09372, EC 1.8.1.9). Catalysed by thioredoxin reductase (NADPH): trxB.
